Organism: Struthidea cinerea. Proteins placed by automatic annotation (unreviewed entries).

Sub-pathway: UMP from uridine
Step 1 of 1: uridine/cytidine kinase (EC 2.7.1.48). Genes: Uckl1_1 (STRCIN_R12133, A0A7K8FGA1)
  uridine + ATP = UMP + ADP + H(+) [RHEA:16825]
  cytidine + ATP = CMP + ADP + H(+) [RHEA:24674]
Step 1 of 1: uridine/cytidine kinase (EC 2.7.1.48). Genes: Uckl1_0 (STRCIN_R09844, A0A7K8F307), Uck2 (STRCIN_R03539, A0A7K8F5R6), Uck1 (STRCIN_R00526, A0A7K8FI89)
  cytidine + ATP = CMP + ADP + H(+) [RHEA:24674]
  uridine + ATP = UMP + ADP + H(+) [RHEA:16825]

Sub-pathway: uracil from uridine (phosphorylase route)
Step 1 of 1: uridine phosphorylase (EC 2.4.2.3); pyrimidine-nucleoside phosphorylase (EC 2.4.2.2). Genes: Upp2 (STRCIN_R14463, A0A7K8FK08), Upp1 (STRCIN_R10739, A0A7K8FL19)
  uridine + phosphate = alpha-D-ribose 1-phosphate + uracil [RHEA:24388]

Pathway: UMP biosynthesis via salvage pathway (pyrimidine metabolism) in Struthidea cinerea.
